# Methane metabolism - Borrelia turdi
KEGG pathway btud00680
Organism: Borrelia turdi (Prokaryotes > Bacteria > Spirochaetota > Borreliella)
Projected from a reference pathway through KEGG orthologs, so not all of it need apply to this organism.
Only part of this genome's gene assignments is listed here.
Class: Metabolism > Energy metabolism

Methane is metabolized principally by methanotrophs and methanogens in the global carbon cycle. Methanotrophs consume methane as the only source of carbon, while methanogens produce methane as a metabolic byproduct. Methylotrophs, which are microorganisms that can obtain energy for growth by oxidizing one-carbon compounds, such as methanol and methane, are situated between methanotrophs and methanogens. Methanogens can obtain energy for growth by converting a limited number of substrates to methane under anaerobic conditions. Three types of methanogenic pathways are known: CO2 to methane, methanol to methane, and acetate to methane. Methanogens use 2-mercaptoethanesulfonate (CoM; coenzyme M) as the terminal methyl carrier in methanogenesis and have four enzymes for CoM biosynthesis. Coenzyme B-Coenzyme M heterodisulfide reductase (Hdr), requiring for the final reaction steps of methanogenic pathway, is divided into two types: cytoplasmic HdrABC in most methanogens and membrane-bound HdrED in Methanosarcina species. In methanotrophs and methyltrophs methane is oxidized to form formaldehyde, which is at the diverging point for further oxidation to CO2 for energy source and assimilation for biosynthesis. There are three pathways that convert formaldehyde to C2 or C3 compounds: serine pathway, ribulose monophosphate pathway, and xylulose monophosphate pathway. The first two pathways are found in prokaryotes and the third is found in yeast. As a special case of methylotrophs, various amines can be used as carbon sources in trimethylamine metabolism.

Reactions:
Glycine => L-Serine. 5,10-Methylenetetrahydrofolate + Glycine + H2O <=> Tetrahydrofolate + L-Serine (R00945, EC 2.1.2.1). Catalysed by glycine hydroxymethyltransferase: glyA (QIA31_03510).
2-Phospho-D-glycerate <=> Phosphoenolpyruvate. 2-Phospho-D-glycerate <=> Phosphoenolpyruvate + H2O (R00658, EC 4.2.1.11). Catalysed by enolase 1/2/3: eno (QIA31_02180).
Acetyl phosphate <=> Acetyl-CoA. Acetyl-CoA + Orthophosphate <=> CoA + Acetyl phosphate (R00230, EC 2.3.1.8). Catalysed by phosphate acetyltransferase: pta (QIA31_03450).
Glycerone phosphate <=> D-Fructose 1,6-bisphosphate. D-Fructose 1,6-bisphosphate <=> Glycerone phosphate + D-Glyceraldehyde 3-phosphate (R01068, EC 4.1.2.13). Catalysed by fructose-bisphosphate aldolase, class II: fbaA (QIA31_02730).
L-Serine => 5,10-Methylenetetrahydromethanopterin. L-Serine + 5,6,7,8-Tetrahydromethanopterin <=> 5,10-Methylenetetrahydromethanopterin + Glycine + H2O (R09099, EC 2.1.2.1). Catalysed by glycine hydroxymethyltransferase: glyA.
2-Phospho-D-glycerate <=> 3-Phospho-D-glycerate (R01518, EC 5.4.2.11). Catalysed by 2,3-bisphosphoglycerate-dependent phosphoglycerate mutase: gpmA (QIA31_03830).
